Hydrogen sulfide biosynthesis in Duganella radicis

Class: Sulfur metabolism. Proteins placed by automatic annotation (unreviewed entries).

Sub-pathway: sulfite from sulfate
Step 2 of 3: adenylyl-sulfate kinase (EC 2.7.1.25). Genes: cysC (GM676_21630, A0A6L6PMK7), cysC (GM676_23555, A0A6L6PN28)
  adenosine 5'-phosphosulfate + ATP = 3'-phosphoadenylyl sulfate + ADP + H(+) [RHEA:24152]
